Heme biosynthesis in Brevibacterium aurantiacum SMQ-1335

Genome GCF_001729525.1 (Actinomycetota); 10 of 14 orthologous groups present.

- GlnS, Glutamyl-tRNA synthetase (COG0008; EC 6.1.1.17): BLSMQ_RS09420 (WP_226829418.1, 326 aa), BLSMQ_RS13240 (WP_009882605.1, 488 aa)
- HemA, Glutamyl-tRNA reductase (COG0373; EC 1.2.1.70): BLSMQ_RS05210 (WP_069599696.1, 825 aa)
- HemL, Glutamate-1-semialdehyde aminotransferase (COG0001; EC 5.4.3.8): BLSMQ_RS05230 (WP_009882918.1, 445 aa)
- HemB, Delta-aminolevulinic acid dehydratase (porphobilinogen synthase) (COG0113; EC 4.2.1.24): BLSMQ_RS05220 (WP_069599698.1, 334 aa)
- HemC, Porphobilinogen deaminase (COG0181; EC 2.5.1.61): BLSMQ_RS05210 (WP_069599696.1, 825 aa)
- HemD, Uroporphyrinogen-III synthase (COG1587; EC 4.2.1.75): BLSMQ_RS02780 (WP_009881655.1, 288 aa), BLSMQ_RS05215 (WP_069599697.1, 530 aa)
- HemE, Uroporphyrinogen-III decarboxylase (COG0407; EC 4.1.1.37): BLSMQ_RS11590 (WP_009884410.1, 348 aa)
- HemN, Coproporphyrinogen III oxidase, SAM-dependent (COG0635; EC 1.3.98.3): BLSMQ_RS11340 (WP_009881473.1, 410 aa)
- HemY, Protoporphyrinogen IX oxidase (COG1232; EC 1.3.3.4): BLSMQ_RS11585 (WP_069600290.1, 467 aa)
- HemH, Protoheme ferro-lyase (ferrochelatase) (COG0276; EC 4.99.1.1): BLSMQ_RS11670 (WP_083248753.1, 368 aa)
Not found in this genome: HemF (COG0408), FldA (COG0716), HemJ (COG1981), CysG2 (COG1648)
